phytate degradation I

Organism: Olea europaea var. sylvestris
Source: Oeuropaea_sylvestrisCyc enzyme list, placed on PMN pathways by enzyme name (computationally predicted pathway/genome database)

Identifier: PWY-4702
Pathway class: Phytate Degradation
Evidence in the reference record: experimental
References: PMID 10879469, 12405789

Summary (from the reference record of this pathway):
General Information: Phytate (phytic acid) is the most abundant myo-inositol phosphate (hexakisphosphate) in plant cells. Phytate serves as a storage form of myo-inositol, phosphate and mineral nutrients for utilization during seed germination and seedling growth. It is deposited within single-membrane storage organelles referred to as protein bodies and is usually present as mixed complexes with minerals (K+, Mg2+, Ca2+, Fe2+, Zn2+) known as phytin [PMID 11590064, 8744268]. Up to 80% of the total seed phosphorus is stored in phytin [PMID 15700415]. Although phytate is found in large quantities in seeds, it is also present in other plant tissues and organs such as pollen, roots, tuber and turions (for review see [PMID 14568069]). The potential of phytate to form very stable complexes with mineral and proteins confers upon this molecule its notorious antinutritional properties. Humans and monogastric animals lack the hydrolytic phytases in their digestive tract. Therefore, the high concentrations of phytate in food grains and its ability to chelate mineral cations compromise mineral absorption. Undigested phytate in animal waste also contributes to eutrophication and environmental phosphorus pollution [PMID 11590064, 11906835]. The degradation of phytate is achieved by a group of enzymes called phytases which have been mostly studied in microorganisms and plants. Phytases belong to a special class of phosphomonoesterases and are capable of initiating the stepwise release of phosphate from phytate. Phytases are used to reduce the level of phosphate pollution in areas of intensive animal production. Addition of adequate amounts of microbial phytases in animal feed improves the utilization of phosphate from phytate, allowing for a reduction in inorganic phosphate supplementation in the diets for simple-stomached animals. As a result, the fecal phosphate excretion of these animals may be reduced by up to 50%. Finally, phytases can improve the nutritional value of plant-based foods (especially grains) by increasing the availability of the minerals chelated in phytin. This Pathway in Plants: The degradation of phytate into myo-inositol phosphate intermediates and, finally, myo-inositol, is performed by phytases which catalyze the removal of all the phosphate residues of the phytate molecule in a sequential order. Each myo-inositol intermediate is released from the enzyme and may become a substrate for further hydrolysis [PMID 12405789]. To date two main types of phytases have been described: 3-phytases (myo-inositol hexakisphosphate 3-phosphorylase, EC 3.1.3.8) and 4-phytases (myo-inositol hexakisphosphate 6-phosphorylase, EC 3.1.3.26), which lead to the production of Ins(1,2,4,5,6)P5 and Ins(1,2,3,5,6)P5, respectively, from phytate. The main phytate degradation route elucidated in legumes, cereals, Saccharomyces cerevisiae and Pseudomonas, then, goes from the conversion of either of these two compounds to Ins(1,2,5,6)P4, Ins(1,2,6)P3 and Ins(1,2)P2 [PMID 12405789]. A minor route proceeds through the dephosphorylation of Ins(1,2,3,5,6)P5 to Ins(1,2,3,6)P4. This minor branch results from lesser activities from the same enzymes involved in the catalysis of the reaction of the main branch, rather than that of the activity of a different set of enzymes [PMID 12405789, 10879469]. Note on Inositol Phosphates: Inositol phosphates containing the (1,2,3)-trisphosphate cluster are iron-binding antioxidants [PMID 9034232], and Ins(1,2,3,6)P4 has a structure that is moderately effective in opening calcium channels [PMID 9160166, 8141257]. In addition, Ins(1,2,6)P3 has anti-inflammatory and antisecretory properties.

Steps:
1. phytate + H2O => D-myo-inositol (1,2,3,5,6) pentakisphosphate + phosphate (EC 3.1.3.26; RXN-7241)
   enzyme: myo-inositol-hexakisphosphate 4-phosphohydrolase, encoded by Oeu026524.2
2. D-myo-inositol (1,2,3,5,6) pentakisphosphate + H2O => D-myo-inositol (1,2,3,6) tetrakisphosphate + phosphate (RXN-7247)
   no enzyme is linked to this step in the database
3. D-myo-inositol (1,2,3,6) tetrakisphosphate + H2O => D-myo-inositol (1,2,3) trisphosphate + phosphate (RXN-7248)
   no enzyme is linked to this step in the database
4. D-myo-inositol (1,2,3) trisphosphate + H2O => D-myo-inositol (1,2) bisphosphate + phosphate (EC 3.1.3.62; RXN-7250)
   no enzyme is linked to this step in the database
5. D-myo-inositol (1,2,3,6) tetrakisphosphate + H2O => D-myo-inositol (1,2,6) trisphosphate + phosphate (RXN-7249)
   no enzyme is linked to this step in the database
   follows step 2
6. phytate + H2O => D-myo-inositol (1,2,4,5,6)-pentakisphosphate + phosphate (EC 3.1.3.8; RXN0-1001)
   enzyme: 3-phytase, encoded by Oeu022900.2, Oeu056656.1
7. D-myo-inositol (1,2,4,5,6)-pentakisphosphate + H2O => D-myo-inositol (1,2,5,6) tetrakisphosphate + phosphate (RXN-7243)
   no enzyme is linked to this step in the database
8. D-myo-inositol (1,2,3,5,6) pentakisphosphate + H2O => D-myo-inositol (1,2,5,6) tetrakisphosphate + phosphate (RXN-7242)
   no enzyme is linked to this step in the database
   follows step 1
9. D-myo-inositol (1,2,5,6) tetrakisphosphate + H2O => D-myo-inositol (1,2,6) trisphosphate + phosphate (RXN-7244)
   no enzyme is linked to this step in the database
   follows step 7
10. D-myo-inositol (1,2,6) trisphosphate + H2O => D-myo-inositol (1,2) bisphosphate + phosphate (RXN-7245)
   no enzyme is linked to this step in the database
   follows step 5
11. D-myo-inositol (1,2) bisphosphate + H2O => 1D-myo-inositol 1-monophosphate + phosphate (EC 3.1.3; RXN-7251)
   no enzyme is linked to this step in the database
   follows step 4
12. H2O + 1D-myo-inositol 1-monophosphate => myo-inositol + phosphate (EC 3.1.3.25; RXN0-5408)
   no enzyme is linked to this step in the database
13. D-myo-inositol (1,2) bisphosphate + H2O => 1D-myo-inositol 2-monophosphate + phosphate (EC 3.1.3.62; RXN-7246)
   no enzyme is linked to this step in the database
   follows step 4, 10
14. 1D-myo-inositol 2-monophosphate + H2O => myo-inositol + phosphate (EC 3.1.3.25; RXN-7253)
   no enzyme is linked to this step in the database

Genes (3): Oeu026524.2, Oeu022900.2, Oeu056656.1
